UMP biosynthesis via salvage pathway in Gilliamella apis

Class: Pyrimidine metabolism. Proteins placed by automatic annotation (unreviewed entries).

Sub-pathway: UMP from uracil
Step 1 of 1: uracil phosphoribosyltransferase (EC 2.4.2.9). Genes: upp (DKK78_00375, A0A242P9B3)
  UMP + diphosphate = 5-phospho-alpha-D-ribose 1-diphosphate + uracil [RHEA:13017]
